Pathway: Carbon fixation in photosynthetic organisms - Sphingosinicella microcystinivorans
KEGG pathway smic00710
Organism: Sphingosinicella microcystinivorans (Prokaryotes > Bacteria > Alphaproteobacteria > Sphingosinicella)
Derived from the reference map by orthology, which does not show that the pathway is active here.
Class: Metabolism > Energy metabolism

CAM (Crassulacean acid metabolism), dark (module M00168, complete in this genome)
1. Phosphoenolpyruvate + CO2 => Oxaloacetate. Orthophosphate + Oxaloacetate <=> H2O + Phosphoenolpyruvate + CO2 (R00345, EC 4.1.1.31). Catalysed by phosphoenolpyruvate carboxylase: ppc (SmB9_08390).
2. Oxaloacetate => (S)-Malate. (S)-Malate + NAD+ <=> Oxaloacetate + NADH + H+ (R00342, EC 1.1.1.37). Catalysed by malate dehydrogenase: mdh (SmB9_22290).

CAM (Crassulacean acid metabolism), light (module M00169, complete in this genome)
1. (S)-Malate <=> Pyruvate + CO2. (S)-Malate + NADP+ <=> Pyruvate + CO2 + NADPH + H+ (R00216, EC 1.1.1.40). Catalysed by malate dehydrogenase (oxaloacetate-decarboxylating)(NADP+): SmB9_08440.
2. Pyruvate => Phosphoenolpyruvate. ATP + Pyruvate + Orthophosphate <=> AMP + Phosphoenolpyruvate + Diphosphate (R00206, EC 2.7.9.1). Catalysed by pyruvate, orthophosphate dikinase: SmB9_04400.

Reductive pentose phosphate cycle (Calvin cycle) (module M00165, partly present)
1. CO2 + D-Ribulose 1,5-bisphosphate => 3-Phospho-D-glycerate. Reaction R00024. No gene is listed for this step.
2. 3-Phospho-D-glycerate => 3-Phospho-D-glyceroyl phosphate. ATP + 3-Phospho-D-glycerate <=> ADP + 3-Phospho-D-glyceroyl phosphate (R01512, EC 2.7.2.3). Catalysed by phosphoglycerate kinase: pgk (SmB9_25290).
3. 3-Phospho-D-glyceroyl phosphate => D-Glyceraldehyde 3-phosphate. D-Glyceraldehyde 3-phosphate + Orthophosphate + NAD+ <=> 3-Phospho-D-glyceroyl phosphate + NADH + H+ (R01061, EC 1.2.1.12). Catalysed by glyceraldehyde 3-phosphate dehydrogenase (phosphorylating): SmB9_25280.
4. D-Glyceraldehyde 3-phosphate <=> Glycerone phosphate (R01015, EC 5.3.1.1). Catalysed by triosephosphate isomerase (TIM): cbbJ (SmB9_25790).
5. D-Glyceraldehyde 3-phosphate + Glycerone phosphate => D-Fructose 1,6-bisphosphate. D-Fructose 1,6-bisphosphate <=> Glycerone phosphate + D-Glyceraldehyde 3-phosphate (R01068, EC 4.1.2.13). Catalysed by fructose-bisphosphate aldolase, class I: fbaB (SmB9_25310).
6. D-Fructose 1,6-bisphosphate => D-Fructose 6-phosphate. D-Fructose 1,6-bisphosphate + H2O <=> D-Fructose 6-phosphate + Orthophosphate (R00762, EC 3.1.3.11). Catalysed by fructose-1,6-bisphosphatase II / sedoheptulose-1,7-bisphosphatase: glpX (SmB9_19690).
7. D-Fructose 6-phosphate + D-Glyceraldehyde 3-phosphate <=> D-Erythrose 4-phosphate + D-Xylulose 5-phosphate (R01067, EC 2.2.1.1). Catalysed by transketolase: tklB (SmB9_25270).
8. D-Erythrose 4-phosphate + Glycerone phosphate => Sedoheptulose 1,7-bisphosphate. Sedoheptulose 1,7-bisphosphate <=> Glycerone phosphate + D-Erythrose 4-phosphate (R01829, EC 4.1.2.13). Catalysed by fructose-bisphosphate aldolase, class I: fbaB.
9. From the product of step 7: D-Erythrose 4-phosphate + D-Fructose 6-phosphate => Sedoheptulose 7-phosphate + D-Glyceraldehyde 3-phosphate. Sedoheptulose 7-phosphate + D-Glyceraldehyde 3-phosphate <=> D-Erythrose 4-phosphate + D-Fructose 6-phosphate (R08575, EC 2.2.1.2). Catalysed by transaldolase: tal (SmB9_15270).
10. From the product of step 8: Sedoheptulose 1,7-bisphosphate => Sedoheptulose 7-phosphate. Sedoheptulose 1,7-bisphosphate + H2O <=> Sedoheptulose 7-phosphate + Orthophosphate (R01845, EC 3.1.3.11, 3.1.3.37). Catalysed by fructose-1,6-bisphosphatase II / sedoheptulose-1,7-bisphosphatase: glpX.
11. Sedoheptulose 7-phosphate + D-Glyceraldehyde 3-phosphate <=> D-Ribose 5-phosphate + D-Xylulose 5-phosphate (R01641, EC 2.2.1.1). Catalysed by transketolase: tklB.
12. D-Ribose 5-phosphate <=> D-Ribulose 5-phosphate (R01056, EC 5.3.1.6). Catalysed by ribose 5-phosphate isomerase B: rpiB (SmB9_22640).
13. From the product of step 11: D-Xylulose 5-phosphate => D-Ribulose 5-phosphate. D-Ribulose 5-phosphate <=> D-Xylulose 5-phosphate (R01529, EC 5.1.3.1). Catalysed by ribulose-phosphate 3-epimerase: SmB9_14000.
14. D-Ribulose 5-phosphate => D-Ribulose 1,5-bisphosphate. Reaction R01523. No gene is listed for this step.

Further reactions
  Oxaloacetate => Phosphoenolpyruvate. ATP + Oxaloacetate <=> ADP + Phosphoenolpyruvate + CO2 (R00341, EC 4.1.1.49). Catalysed by phosphoenolpyruvate carboxykinase (ATP): pckA (SmB9_12170).

Modules complete in this genome
  CAM (Crassulacean acid metabolism), dark (M00168)
  CAM (Crassulacean acid metabolism), light (M00169)
